Hydrogen sulfide biosynthesis in Botrytis paeoniae

Class: Sulfur metabolism. Proteins placed by automatic annotation (unreviewed entries).

Sub-pathway: sulfite from sulfate
Step 1 of 3: sulfate adenylyltransferase (EC 2.7.7.4); adenylyl-sulfate kinase (EC 2.7.1.25). Genes: MET3 (BPAE_0006g01400, A0A4Z1G8R7)
  sulfate + ATP + H(+) = adenosine 5'-phosphosulfate + diphosphate [RHEA:18133]
  adenosine 5'-phosphosulfate + ATP = 3'-phosphoadenylyl sulfate + ADP + H(+) [RHEA:24152]
Step 2 of 3: adenylyl-sulfate kinase (EC 2.7.1.25). Genes: BPAE_0040g00100 (A0A4Z1FXC2)
  adenosine 5'-phosphosulfate + ATP = 3'-phosphoadenylyl sulfate + ADP + H(+) [RHEA:24152]
